MapMan bin: RNA processing > pre-mRNA splicing > U1/U2/U4/U5-associated Sm accessory ribonucleoprotein complex > component Sm-G
Species: Medicago truncatula
Database: MapMan bin assignment (PLAZA 5.0)
Identifier: 16.2.2.7
Parent bin: RNA processing > pre-mRNA splicing > U1/U2/U4/U5-associated Sm accessory ribonucleoprotein complex

Genes assigned to this bin (2):
- Medtr6g066250
- Medtr7g104930
